Organism: Hordeum vulgare
Source: MapMan bin assignment (PLAZA 5.0)

Component (5):
Horvu_MOREX_2H01G538100 Horvu_MOREX_1H01G440400 Horvu_MOREX_3H01G361700 Horvu_MOREX_1H01G499600 Horvu_MOREX_2H01G163400

MapMan bin: DNA damage response > homologous recombination repair (HR) > BRCA1-BARD1 DNA-damage response heterodimer
Identifier: 14.3.1
Parent bin: DNA damage response > homologous recombination repair (HR)
Child terms with annotated genes: DNA damage response > homologous recombination repair (HR) > BRCA1-BARD1 DNA-damage response heterodimer > component BRCA1/BARD1 (5)
